Histidine metabolism in Auraticoccus monumenti MON 2 2
Subsystem of EMBL GEMs Auraticoccus monumenti MON 2 2, a genome-scale metabolic model of Auraticoccus monumenti MON 2 2. It holds 10 reactions and 14 genes.
The model file names no subsystems; reactions are grouped by the subsystem or pathway that their identifiers have in BiGG, VMH, KEGG or MetaCyc, so a group may be only a fragment of its pathway.

1. Phosphoribosylpyrophosphate synthetase, EC 2.7.6.1
   ATP + Alpha-D-Ribose 5-phosphate <-> AMP + H+ + 5-Phospho-alpha-D-ribose 1-diphosphate  (cytosol)
   Genes: WP_090593006.1 or WP_090593654.1

2. ATP phosphoribosyltransferase, EC 2.4.2.17
   ATP + 5-Phospho-alpha-D-ribose 1-diphosphate -> Diphosphate + 1-(5-Phosphoribosyl)-ATP  (cytosol)
   Genes: WP_090596992.1

3. Phosphoribosyl-ATP pyrophosphatase, EC 3.6.1.31
   H2O + 1-(5-Phosphoribosyl)-ATP -> H+ + Diphosphate + 1-(5-Phosphoribosyl)-AMP  (cytosol)
   Genes: WP_090595189.1

4. Phosphoribosyl-AMP cyclohydrolase, EC 3.5.4.19
   H2O + 1-(5-Phosphoribosyl)-AMP -> 1-(5-Phosphoribosyl)-5-[(5-phosphoribosylamino)methylideneamino]imidazole-4-carboxamide  (cytosol)
   Genes: WP_090596788.1

5. 1-(5-phosphoribosyl)-5-[(5-phosphoribosylamino)methylideneamino)imidazole-4-carboxamide isomerase, EC 5.3.1.16
   1-(5-Phosphoribosyl)-5-[(5-phosphoribosylamino)methylideneamino]imidazole-4-carboxamide <-> 5-[(5-phospho-1-deoxyribulos-1-ylamino)methylideneamino]-1-(5-phosphoribosyl)imidazole-4-carboxamide  (cytosol)
   Genes: WP_090594489.1

6. Imidazole-glycerol-3-phosphate synthase, EC 4.1.3.-
   L-Glutamine + 5-[(5-phospho-1-deoxyribulos-1-ylamino)methylideneamino]-1-(5-phosphoribosyl)imidazole-4-carboxamide -> 5-Amino-1-(5-Phospho-D-ribosyl)imidazole-4-carboxamide + D-erythro-1-(Imidazol-4-yl)glycerol 3-phosphate + L-Glutamate + H+  (cytosol)
   Genes: WP_090595117.1

7. Imidazoleglycerol-phosphate dehydratase, EC 4.2.1.19
   D-erythro-1-(Imidazol-4-yl)glycerol 3-phosphate -> H2O + 3-(Imidazol-4-yl)-2-oxopropyl phosphate  (cytosol)
   Genes: WP_090594480.1

8. Histidinol-phosphate transaminase, EC 2.6.1.9
   L-Glutamate + 3-(Imidazol-4-yl)-2-oxopropyl phosphate -> 2-Oxoglutarate + L-Histidinol phosphate  (cytosol)
   Genes: WP_090589577.1 or WP_090596795.1

9. Histidinol-phosphatase, EC 3.1.3.15
   H2O + L-Histidinol phosphate -> L-Histidinol + Phosphate  (cytosol)
   Genes: WP_090594310.1

10. Histidinol dehydrogenase, EC 1.1.1.23
   H2O + L-Histidinol + 2 NAD+ -> 3 H+ + L-Histidine + 2 NADH  (cytosol)
   Genes: WP_090589812.1 or WP_090589839.1 or WP_090594479.1

Genes: WP_090596992.1, WP_090589812.1, WP_090589839.1, WP_090594479.1, WP_090594310.1, WP_090589577.1, WP_090596795.1, WP_090595117.1, WP_090594480.1, WP_090596788.1, WP_090595189.1, WP_090594489.1, WP_090593006.1, WP_090593654.1